CTP biosynthesis via de novo pathway in Paraurantiacibacter namhicola

Class: Pyrimidine metabolism. Proteins placed by automatic annotation (unreviewed entries).

Sub-pathway: UDP from UMP (UMPK route)
Step 1 of 1: UMP kinase (EC 2.7.4.22). Genes: pyrH (A6F65_01970, A0A1C7DAB8)
  UMP + ATP = UDP + ADP [RHEA:24400]

Sub-pathway: CTP from UDP
Step 2 of 2: CTP synthase (glutamine hydrolyzing) (EC 6.3.4.2). Genes: pyrG (A6F65_01765, A0A1C7D998)
  UTP + L-glutamine + ATP + H2O = CTP + L-glutamate + ADP + phosphate + 2 H(+) [RHEA:26426]
  L-glutamine + H2O = L-glutamate + NH4(+) [RHEA:15889]
  UTP + NH4(+) + ATP = CTP + ADP + phosphate + 2 H(+) [RHEA:16597]
